Organism: Citrus sinensis. Proteins placed by automatic annotation (unreviewed entries).

Member: glycine transaminase (EC 2.6.1.4); alanine--glyoxylate transaminase (EC 2.6.1.44). Genes: CISIN_1g041151mg (A0A067H3Y3)
  glycine + 2-oxoglutarate = glyoxylate + L-glutamate [RHEA:14089]
  glyoxylate + L-alanine = glycine + pyruvate [RHEA:24248]
Other members. Genes: CISIN_1g009517mg (A0A067EF33)

Pathway: C4 acid pathway (photosynthesis) in Citrus sinensis.
